A KEGG organism pathway
Organism: Pseudochaenichthys georgianus (South Georgia icefish) (Eukaryotes > Animals > Fishes > other Teleostei)
Projected from a reference pathway through KEGG orthologs, so not all of it need apply to this organism.

Reaction sequence 1 (genes listed for only part of it):
(1) 4-Hydroxybenzoate + all-trans-Polyprenyl diphosphate => 4-Hydroxy-3-polyprenylbenzoate. all-trans-Polyprenyl diphosphate + 4-Hydroxybenzoate <=> 4-Hydroxy-3-polyprenylbenzoate + Diphosphate (R05000, EC 2.5.1.39). Catalysed by 4-hydroxybenzoate polyprenyltransferase: coq2 (117452456).
(2) 4-Hydroxy-3-polyprenylbenzoate => 3,4-Dihydroxy-5-polyprenylbenzoate. 4-Hydroxy-3-polyprenylbenzoate + 2 Reduced [2Fe-2S] ferredoxin + Oxygen + 2 H+ <=> 3,4-Dihydroxy-5-polyprenylbenzoate + 2 Oxidized [2Fe-2S] ferredoxin + H2O (R08770, EC 1.14.15.45). Catalysed by 4-hydroxy-3-polyprenylbenzoate 5-hydroxylase / 2-methoxy-6-polyprenylphenol 4-hydroxylase: coq6 (117468005).
(3) 3,4-Dihydroxy-5-polyprenylbenzoate => 3-Methoxy-4-hydroxy-5-polyprenylbenzoate. 3,4-Dihydroxy-5-polyprenylbenzoate + S-Adenosyl-L-methionine <=> 3-Methoxy-4-hydroxy-5-polyprenylbenzoate + S-Adenosyl-L-homocysteine (R08771, EC 2.1.1.114). Catalysed by polyprenyldihydroxybenzoate methyltransferase / 3-demethylubiquinol 3-O-methyltransferase: coq3 (117461572).
(4) 3-Methoxy-4-hydroxy-5-polyprenylbenzoate => 2-Polyprenyl-6-methoxyphenol. 3-Methoxy-4-hydroxy-5-polyprenylbenzoate <=> 2-Polyprenyl-6-methoxyphenol + CO2 (R08772, EC 4.1.1.130). Catalysed by 4-hydroxy-3-methoxy-5-polyprenylbenzoate decarboxylase: coq4 (117456142).
(5) 2-Polyprenyl-6-methoxyphenol => 2-Methoxy-6-all-trans-polyprenyl-1,4-benzoquinol. 2-Polyprenyl-6-methoxyphenol + 2 Reduced [2Fe-2S] ferredoxin + Oxygen + 2 H+ <=> 2-Methoxy-6-all-trans-polyprenyl-1,4-benzoquinol + 2 Oxidized [2Fe-2S] ferredoxin + H2O (R13426, EC 1.14.15.46). Catalysed by 4-hydroxy-3-polyprenylbenzoate 5-hydroxylase / 2-methoxy-6-polyprenylphenol 4-hydroxylase: coq6.
(6) 2-Methoxy-6-all-trans-polyprenyl-1,4-benzoquinol => 5-Methoxy-2-methyl-3-(all-trans-polyprenyl)benzene-1,4-diol. S-Adenosyl-L-methionine + 2-Methoxy-6-all-trans-polyprenyl-1,4-benzoquinol <=> S-Adenosyl-L-homocysteine + 5-Methoxy-2-methyl-3-(all-trans-polyprenyl)benzene-1,4-diol (R09737, EC 2.1.1.201). Catalysed by 2-methoxy-6-polyprenyl-1,4-benzoquinol methylase: coq5 (117452422).
(7) 5-Methoxy-2-methyl-3-(all-trans-polyprenyl)benzene-1,4-diol <=> 2-Polyprenyl-3-methyl-6-methoxy-1,4-benzoquinone. Reaction R13456. No gene is listed for this step.
(8) 2-Polyprenyl-3-methyl-6-methoxy-1,4-benzoquinone => 2-Polyprenyl-3-methyl-5-hydroxy-6-methoxy-1,4-benzoquinone. 2-Polyprenyl-3-methyl-6-methoxy-1,4-benzoquinone + NADH + Oxygen <=> 2-Polyprenyl-3-methyl-5-hydroxy-6-methoxy-1,4-benzoquinone + NAD+ + H2O (R13408, EC 1.14.13.253). Catalysed by 3-demethoxyubiquinone 3-hydroxylase (NADH): coq7 (117453457).
(9) 2-Polyprenyl-3-methyl-5-hydroxy-6-methoxy-1,4-benzoquinone <=> Ubiquinone. 2-Polyprenyl-3-methyl-5-hydroxy-6-methoxy-1,4-benzoquinone + S-Adenosyl-L-methionine <=> Ubiquinone + S-Adenosyl-L-homocysteine (R08781, EC 2.1.1.64). Catalysed by polyprenyldihydroxybenzoate methyltransferase / 3-demethylubiquinol 3-O-methyltransferase: coq3.

Further reactions:
  5-Methoxy-2-methyl-3-(all-trans-polyprenyl)benzene-1,4-diol => 3-Demethylubiquinol. 5-Methoxy-2-methyl-3-(all-trans-polyprenyl)benzene-1,4-diol + Reduced acceptor + Oxygen <=> 3-Demethylubiquinol + Acceptor + H2O (R12067, EC 1.14.99.60). Catalysed by 3-demethoxyubiquinol 3-hydroxylase: coq7.
  Phylloquinol => Vitamin K1 epoxide. Gla protein + Vitamin K1 epoxide + H2O <=> Gla protein precursor + Phylloquinol + CO2 + Oxygen (R05144, EC 4.1.1.90). Catalysed by vitamin K-dependent gamma-carboxylase: ggcx (117456244).
  Vitamin K1 epoxide => Phylloquinone. Phylloquinone + Oxidized dithiothreitol + H2O <=> Vitamin K1 epoxide + Dithiothreitol (R03511, EC 1.17.4.4). Catalysed by vitamin-K-epoxide reductase (warfarin-sensitive): vkorc1l1 (117458239), vkorc1 (117464884).
  Links 2-Polyprenyl-3-methyl-6-methoxy-1,4-benzoquinone and 2-Polyprenyl-3-methyl-5-hydroxy-6-methoxy-1,4-benzoquinone. 2-Polyprenyl-3-methyl-6-methoxy-1,4-benzoquinone + Reduced acceptor + Oxygen <=> 2-Polyprenyl-3-methyl-5-hydroxy-6-methoxy-1,4-benzoquinone + Acceptor + H2O (R08775, EC 1.14.13.-). Catalysed by 3-demethoxyubiquinol 3-hydroxylase: coq7.
  Menaquinol => 2,3-Epoxymenaquinone. 2,3-Epoxymenaquinone + Gla protein + H2O <=> Menaquinol + Gla protein precursor + CO2 + Oxygen (R09991, EC 4.1.1.90). Catalysed by vitamin K-dependent gamma-carboxylase: ggcx.
  2,3-Epoxymenaquinone => Menaquinone. 2,3-Epoxymenaquinone + Dithiothreitol <=> Menaquinone + Oxidized dithiothreitol + H2O (R09992, EC 1.17.4.4). Catalysed by vitamin-K-epoxide reductase (warfarin-sensitive): vkorc1l1, vkorc1.
  L-Tyrosine => 3-(4-Hydroxyphenyl)pyruvate. L-Tyrosine + 2-Oxoglutarate <=> 3-(4-Hydroxyphenyl)pyruvate + L-Glutamate (R00734, EC 2.6.1.5). Catalysed by tyrosine aminotransferase: tat (117448966).
  3-(4-Hydroxyphenyl)pyruvate => Homogentisate. 3-(4-Hydroxyphenyl)pyruvate + Oxygen <=> Homogentisate + CO2 (R02521, EC 1.13.11.27). Catalysed by 4-hydroxyphenylpyruvate dioxygenase: hpdb (117452753), hpda (117458049).
  2-Hexaprenyl-3-methyl-5-hydroxy-6-methoxy-1,4-benzoquinone => Ubiquinone. 2-Hexaprenyl-3-methyl-5-hydroxy-6-methoxy-1,4-benzoquinone + S-Adenosyl-L-methionine <=> Ubiquinone-6 + S-Adenosyl-L-homocysteine (R02175, EC 2.1.1.64). Catalysed by polyprenyldihydroxybenzoate methyltransferase / 3-demethylubiquinol 3-O-methyltransferase: coq3.
  S-Adenosyl-L-methionine + 3-Demethylubiquinone-9 <=> S-Adenosyl-L-homocysteine + Ubiquinone-9 (R07235, EC 2.1.1.64). Catalysed by polyprenyldihydroxybenzoate methyltransferase / 3-demethylubiquinol 3-O-methyltransferase: coq3.
  2-Polyprenyl-6-methoxyphenol + Oxygen <=> 2-Polyprenyl-6-methoxy-1,4-benzoquinone + H2O (R08773, EC 1.14.13.-). Catalysed by 4-hydroxy-3-polyprenylbenzoate 5-hydroxylase / 2-methoxy-6-polyprenylphenol 4-hydroxylase: coq6.
  2-Polyprenyl-6-methoxy-1,4-benzoquinone + S-Adenosyl-L-methionine <=> 2-Polyprenyl-3-methyl-6-methoxy-1,4-benzoquinone + S-Adenosyl-L-homocysteine (R08774). Catalysed by 2-methoxy-6-polyprenyl-1,4-benzoquinol methylase: coq5.

This pathway is Ubiquinone and other terpenoid-quinone biosynthesis - Pseudochaenichthys georgianus (South Georgia icefish).
KEGG pathway pgeo00130
Class: Metabolism > Metabolism of cofactors and vitamins

Ubiquinone (UQ), also called coenzyme Q, and plastoquinone (PQ) are electron carriers in oxidative phosphorylation and photosynthesis, respectively. The quinoid nucleus of ubiquinone is derived from the shikimate pathway; 4-hydroxybenzoate is directly formed from chorismate in bacteria, while it can be formed from either chorismate or tyrosine in yeast. The following biosynthesis of terpenoid moiety involves reactions of prenylation, decarboxylation, and three hydroxylations alternating with three methylations. The order of these reactions are somewhat different between bacteria and yeast. Phylloquinone (vitamin K1), menaquinone (vitamin K2), and tocopherol (vitamin E) are fat-soluble vitamins. Phylloquinone is a compound present in all photosynthetic plants serving as a cofactor for photosystem I-mediated electron transport. Menaquinone is an obligatory component of the electron-transfer pathway in bacteria.

Modules complete in this genome:
  Ubiquinone biosynthesis, eukaryotes, 4-hydroxybenzoate + polyprenyl-PP => ubiquinone (M00128)
